Organism: Musa acuminata
Source: PlantRegMap
Method: promoter scan with the factor's binding motif, no further support

Genes with the motif in their promoter (457):
GSMUA_Achr4G24130_001, GSMUA_Achr7G26080_001, GSMUA_Achr3G11820_001, GSMUA_Achr9G24930_001, GSMUA_Achr11G05640_001, GSMUA_Achr6G36650_001, GSMUA_AchrUn_randomG24900_001, GSMUA_Achr3G31160_001, GSMUA_Achr9G24690_001, GSMUA_Achr4G10410_001, GSMUA_Achr5G26070_001, GSMUA_Achr2G08500_001, GSMUA_Achr2G14440_001, GSMUA_Achr3G16760_001, GSMUA_Achr3G28630_001, GSMUA_Achr5G13410_001, GSMUA_Achr8G00840_001, GSMUA_Achr6G34640_001, GSMUA_Achr11G01370_001, GSMUA_Achr9G00980_001, GSMUA_Achr6G18180_001, GSMUA_AchrUn_randomG23850_001, GSMUA_Achr3G16860_001, GSMUA_Achr1G18930_001, GSMUA_Achr10G03630_001,
GSMUA_Achr3G28180_001, GSMUA_Achr11G03190_001, GSMUA_Achr6G15250_001, GSMUA_Achr4G03850_001, GSMUA_Achr8G19620_001, GSMUA_Achr7G11750_001, GSMUA_Achr2G08560_001, GSMUA_Achr11G24620_001, GSMUA_Achr11G08120_001, GSMUA_Achr10G14360_001, GSMUA_Achr6G21460_001, GSMUA_Achr5G16320_001, GSMUA_Achr11G11480_001, GSMUA_Achr6G16490_001, GSMUA_Achr7G19150_001, GSMUA_Achr3G25800_001, GSMUA_Achr8G03980_001, GSMUA_AchrUn_randomG16830_001, GSMUA_Achr6G26380_001, GSMUA_Achr11G22030_001, GSMUA_Achr9G24760_001, GSMUA_Achr2G16510_001, GSMUA_Achr8G03490_001, GSMUA_Achr5G14480_001, GSMUA_Achr4G16710_001,
GSMUA_Achr5G09570_001, GSMUA_Achr6G12470_001, GSMUA_Achr2G01060_001, GSMUA_Achr11G03610_001, GSMUA_Achr9G17490_001, GSMUA_Achr9G28310_001, GSMUA_Achr5G10380_001, GSMUA_Achr3G15550_001, GSMUA_Achr6G13710_001, GSMUA_Achr1G23560_001, GSMUA_Achr3G11900_001, GSMUA_Achr10G28500_001, GSMUA_Achr7G22310_001, GSMUA_Achr9G20170_001, GSMUA_Achr9G24180_001, GSMUA_Achr1G23570_001, GSMUA_Achr8G27320_001, GSMUA_Achr6G28730_001, GSMUA_Achr8G25310_001, GSMUA_Achr9G12643_001, GSMUA_Achr6G13980_001, GSMUA_Achr5G04280_001, GSMUA_Achr5G00350_001, GSMUA_Achr5G13870_001, GSMUA_Achr7G09180_001,
GSMUA_Achr2G14370_001, GSMUA_Achr7G00610_001, GSMUA_Achr1G15480_001, GSMUA_Achr7G08840_001, GSMUA_Achr3G28010_001, GSMUA_Achr3G31790_001, GSMUA_Achr6G22660_001, GSMUA_Achr11G17770_001, GSMUA_Achr4G30790_001, GSMUA_Achr1G08030_001, GSMUA_Achr10G29340_001, GSMUA_Achr11G04970_001, GSMUA_Achr4G00730_001, GSMUA_AchrUn_randomG18640_001, GSMUA_Achr3G13900_001, GSMUA_Achr5G23090_001, GSMUA_Achr5G12370_001, GSMUA_AchrUn_randomG04530_001, GSMUA_Achr3G19720_001, GSMUA_Achr6G15140_001, GSMUA_Achr5G17100_001, GSMUA_Achr1G22040_001, GSMUA_Achr9G04340_001, GSMUA_Achr8G21752_001, GSMUA_Achr8G15780_001,
GSMUA_Achr1G27720_001, GSMUA_Achr5G26720_001, GSMUA_Achr5G25440_001, GSMUA_Achr6G17680_001, GSMUA_Achr10G00110_001, GSMUA_Achr10G14310_001, GSMUA_Achr10G29402_001, GSMUA_Achr3G20290_001, GSMUA_Achr6G11462_001, GSMUA_Achr7G21870_001, GSMUA_Achr6G02470_001, GSMUA_Achr10G15120_001, GSMUA_Achr9G02680_001, GSMUA_Achr2G15290_001, GSMUA_Achr7G06740_001, GSMUA_Achr7G09680_001, GSMUA_Achr11G18740_001, GSMUA_Achr5G19010_001, GSMUA_Achr6G10170_001, GSMUA_Achr3G15970_001, GSMUA_Achr6G05880_001, GSMUA_AchrUn_randomG17610_001, GSMUA_Achr3G20510_001, GSMUA_Achr4G17360_001, GSMUA_Achr3G15660_001,
GSMUA_Achr11G10990_001, GSMUA_Achr11G20910_001, GSMUA_Achr9G30390_001, GSMUA_Achr3G24660_001, GSMUA_Achr9G15060_001, GSMUA_Achr10G14350_001, GSMUA_Achr10G29500_001, GSMUA_Achr4G11660_001, GSMUA_Achr5G28712_001, GSMUA_Achr9G10990_001, GSMUA_Achr10G20630_001, GSMUA_Achr8G29870_001, GSMUA_Achr1G11920_001, GSMUA_Achr8G08100_001, GSMUA_Achr2G16820_001, GSMUA_Achr4G31670_001, GSMUA_Achr1G13910_001, GSMUA_Achr6G11450_001, GSMUA_Achr11G04980_001, GSMUA_Achr10G30910_001, GSMUA_Achr6G05040_001, GSMUA_Achr2G14290_001, GSMUA_Achr2G03940_001, GSMUA_Achr6G08450_001, GSMUA_Achr1G25700_001,
GSMUA_Achr1G08420_001, GSMUA_Achr4G30180_001, GSMUA_Achr3G12760_001, GSMUA_Achr9G02850_001, GSMUA_Achr6G29930_001, GSMUA_Achr7G18640_001, GSMUA_Achr11G16670_001, GSMUA_Achr5G13860_001, GSMUA_Achr5G01000_001, GSMUA_Achr4G05040_001, GSMUA_Achr4G32370_001, GSMUA_Achr10G16470_001, GSMUA_Achr4G12200_001, GSMUA_Achr1G02020_001, GSMUA_Achr4G23870_001, GSMUA_AchrUn_randomG22500_001, GSMUA_Achr8G05980_001, GSMUA_Achr8G11010_001, GSMUA_Achr4G27880_001, GSMUA_Achr1G01580_001, GSMUA_Achr11G15630_001, GSMUA_Achr11G15810_001, GSMUA_Achr1G22050_001, GSMUA_Achr10G08190_001, GSMUA_Achr7G14850_001,
GSMUA_Achr6G35940_001, GSMUA_Achr9G30910_001, GSMUA_Achr3G01070_001, GSMUA_Achr10G19630_001, GSMUA_Achr6G21440_001, GSMUA_Achr6G01040_001, GSMUA_Achr5G28010_001, GSMUA_Achr3G04860_001, GSMUA_Achr1G07550_001, GSMUA_Achr11G02580_001, GSMUA_Achr10G17900_001, GSMUA_Achr5G05570_001, GSMUA_Achr10G09410_001, GSMUA_Achr3G00840_001, GSMUA_Achr4G32500_001, GSMUA_Achr10G09360_001, GSMUA_Achr1G05610_001, GSMUA_Achr6G03110_001, GSMUA_Achr2G09310_001, GSMUA_Achr5G09370_001, GSMUA_Achr5G20120_001, GSMUA_Achr6G15800_001, GSMUA_Achr9G14290_001, GSMUA_Achr7G22120_001, GSMUA_Achr7G19050_001,
GSMUA_Achr9G07420_001, GSMUA_Achr3G27900_001, GSMUA_Achr8G20130_001, GSMUA_Achr5G27993_001, GSMUA_Achr8G01580_001, GSMUA_Achr6G18430_001, GSMUA_Achr7G20830_001, GSMUA_Achr9G29120_001, GSMUA_Achr4G15850_001, GSMUA_Achr8G08720_001, GSMUA_Achr10G00470_001, GSMUA_Achr3G14720_001, GSMUA_Achr11G16840_001, GSMUA_Achr7G14250_001, GSMUA_Achr10G22560_001, GSMUA_Achr5G28600_001, GSMUA_Achr7G01770_001, GSMUA_Achr3G04700_001, GSMUA_Achr4G15980_001, GSMUA_Achr2G17810_001, GSMUA_Achr6G01140_001, GSMUA_Achr9G28340_001, GSMUA_Achr2G03300_001, GSMUA_Achr1G01950_001, GSMUA_Achr10G04710_001,
GSMUA_Achr5G27260_001, GSMUA_Achr3G30000_001, GSMUA_Achr3G20520_001, GSMUA_Achr8G18950_001, GSMUA_Achr2G12580_001, GSMUA_Achr3G16160_001, GSMUA_Achr1G09480_001, GSMUA_AchrUn_randomG07540_001, GSMUA_Achr2G13450_001, GSMUA_Achr1G23080_001, GSMUA_Achr10G12790_001, GSMUA_Achr6G21120_001, GSMUA_Achr7G09380_001, GSMUA_Achr7G02070_001, GSMUA_Achr3G16770_001, GSMUA_Achr9G06230_001, GSMUA_Achr6G23420_001, GSMUA_Achr5G27992_001, GSMUA_Achr8G15960_001, GSMUA_Achr6G11310_001, GSMUA_Achr6G03450_001, GSMUA_Achr7G20480_001, GSMUA_AchrUn_randomG24910_001, GSMUA_Achr10G29390_001, GSMUA_Achr7G15070_001,
GSMUA_Achr10G12720_001, GSMUA_Achr9G06730_001, GSMUA_Achr11G24540_001, GSMUA_Achr10G08900_001, GSMUA_Achr3G18750_001, GSMUA_Achr6G22290_001, GSMUA_Achr8G07260_001, GSMUA_Achr3G15180_001, GSMUA_AchrUn_randomG27190_001, GSMUA_Achr7G07720_001, GSMUA_Achr10G07070_001, GSMUA_Achr9G27650_001, GSMUA_Achr9G23050_001, GSMUA_Achr2G20310_001, GSMUA_Achr2G13020_001, GSMUA_Achr4G04080_001, GSMUA_Achr8G03500_001, GSMUA_Achr10G11580_001, GSMUA_Achr3G32220_001, GSMUA_Achr10G17710_001, GSMUA_Achr6G25930_001, GSMUA_Achr10G18790_001, GSMUA_Achr5G29080_001, GSMUA_Achr6G27040_001, GSMUA_Achr6G09160_001,
GSMUA_Achr6G14820_001, GSMUA_Achr4G10690_001, GSMUA_Achr1G00330_001, GSMUA_Achr10G23180_001, GSMUA_Achr6G18130_001, GSMUA_Achr8G16070_001, GSMUA_AchrUn_randomG09160_001, GSMUA_Achr10G16160_001, GSMUA_Achr7G17320_001, GSMUA_Achr3G18060_001, GSMUA_Achr11G19710_001, GSMUA_Achr2G13230_001, GSMUA_Achr3G13910_001, GSMUA_Achr3G01530_001, GSMUA_Achr10G10632_001, GSMUA_Achr9G18140_001, GSMUA_Achr2G16830_001, GSMUA_Achr10G13160_001, GSMUA_Achr3G05830_001, GSMUA_Achr2G14690_001, GSMUA_Achr10G21060_001, GSMUA_Achr3G11760_001, GSMUA_Achr1G27810_001, GSMUA_Achr6G15950_001, GSMUA_Achr3G19290_001,
GSMUA_Achr10G27710_001, GSMUA_Achr3G25250_001, GSMUA_Achr6G23860_001, GSMUA_Achr8G01400_001, GSMUA_Achr4G23880_001, GSMUA_Achr8G07050_001, GSMUA_Achr11G15670_001, GSMUA_Achr9G04290_001, GSMUA_Achr5G19700_001, GSMUA_Achr3G28860_001, GSMUA_Achr9G20710_001, GSMUA_Achr4G20540_001, GSMUA_Achr1G04770_001, GSMUA_Achr5G02230_001, GSMUA_Achr6G28330_001, GSMUA_Achr6G03210_001, GSMUA_Achr3G05850_001, GSMUA_Achr7G06050_001, GSMUA_Achr5G21140_001, GSMUA_Achr6G33270_001, GSMUA_Achr2G10020_001, GSMUA_AchrUn_randomG18850_001, GSMUA_Achr11G09460_001, GSMUA_Achr8G21753_001, GSMUA_Achr9G08860_001,
GSMUA_Achr9G13330_001, GSMUA_Achr6G31850_001, GSMUA_Achr5G01310_001, GSMUA_Achr4G26530_001, GSMUA_Achr6G22900_001, GSMUA_Achr3G00900_001, GSMUA_Achr10G22020_001, GSMUA_Achr11G03560_001, GSMUA_Achr5G21242_001, GSMUA_Achr8G24182_001, GSMUA_Achr8G24800_001, GSMUA_Achr8G29580_001, GSMUA_AchrUn_randomG05610_001, GSMUA_Achr11G01840_001, GSMUA_Achr7G20450_001, GSMUA_Achr4G13430_001, GSMUA_Achr8G27740_001, GSMUA_Achr10G29650_001, GSMUA_AchrUn_randomG15700_001, GSMUA_Achr2G17760_001, GSMUA_Achr9G15050_001, GSMUA_Achr7G18820_001, GSMUA_Achr2G20740_001, GSMUA_Achr10G12710_001, GSMUA_Achr7G20460_001,
GSMUA_Achr2G15680_001, GSMUA_Achr2G21200_001, GSMUA_Achr11G24830_001, GSMUA_Achr2G22920_001, GSMUA_Achr6G11330_001, GSMUA_AchrUn_randomG09110_001, GSMUA_Achr6G23250_001, GSMUA_Achr8G10600_001, GSMUA_Achr10G09930_001, GSMUA_Achr1G27260_001, GSMUA_Achr8G01390_001, GSMUA_Achr11G01100_001, GSMUA_Achr3G04150_001, GSMUA_Achr9G23060_001, GSMUA_Achr1G25250_001, GSMUA_Achr7G12590_001, GSMUA_Achr6G12450_001, GSMUA_Achr10G20640_001, GSMUA_Achr8G08770_001, GSMUA_Achr2G03550_001, GSMUA_Achr5G05340_001, GSMUA_Achr2G10240_001, GSMUA_Achr10G23640_001, GSMUA_Achr11G01850_001, GSMUA_Achr4G13220_001,
GSMUA_Achr3G04980_001, GSMUA_Achr5G26740_001, GSMUA_Achr1G13660_001, GSMUA_Achr2G09390_001, GSMUA_Achr3G25790_001, GSMUA_Achr11G21600_001, GSMUA_Achr11G01160_001, GSMUA_Achr3G19540_001, GSMUA_Achr6G36280_001, GSMUA_Achr6G11460_001, GSMUA_Achr8G25970_001, GSMUA_Achr5G21710_001, GSMUA_Achr4G19980_001, GSMUA_Achr9G31030_001, GSMUA_Achr3G05240_001, GSMUA_Achr11G06900_001, GSMUA_Achr3G16070_001, GSMUA_Achr1G15770_001, GSMUA_Achr10G16220_001, GSMUA_Achr6G31970_001, GSMUA_Achr1G25300_001, GSMUA_Achr5G21320_001, GSMUA_Achr9G06460_001, GSMUA_Achr10G16210_001, GSMUA_Achr6G19010_001,
GSMUA_Achr5G05180_001, GSMUA_Achr3G00510_001, GSMUA_Achr2G03540_001, GSMUA_Achr1G15050_001, GSMUA_Achr10G13760_001, GSMUA_Achr2G01190_001, GSMUA_AchrUn_randomG04380_001, GSMUA_Achr10G22570_001, GSMUA_Achr6G07910_001, GSMUA_Achr1G05010_001, GSMUA_Achr6G15360_001, GSMUA_Achr1G07680_001, GSMUA_Achr4G22260_001, GSMUA_Achr2G08510_001, GSMUA_Achr5G08050_001, GSMUA_Achr4G02180_001, GSMUA_Achr7G07980_001, GSMUA_Achr8G24440_001, GSMUA_Achr2G22810_001, GSMUA_Achr8G03650_001, GSMUA_Achr8G25100_001, GSMUA_Achr4G27290_001, GSMUA_Achr8G20000_001, GSMUA_Achr1G14720_001, GSMUA_Achr9G13640_001,
GSMUA_Achr4G28540_001, GSMUA_Achr9G01480_001, GSMUA_Achr1G25690_001, GSMUA_Achr1G17870_001, GSMUA_Achr7G19090_001, GSMUA_Achr5G04230_001, GSMUA_Achr3G05822_001, GSMUA_AchrUn_randomG02480_001, GSMUA_Achr6G06020_001, GSMUA_Achr7G15590_001, GSMUA_Achr7G20840_001, GSMUA_Achr5G06180_001, GSMUA_Achr4G01320_001, GSMUA_Achr6G25920_001, GSMUA_AchrUn_randomG01740_001, GSMUA_Achr2G08940_001, GSMUA_Achr6G16760_001, GSMUA_Achr3G19730_001, GSMUA_Achr10G11030_001, GSMUA_Achr1G08540_001, GSMUA_Achr9G07950_001, GSMUA_Achr7G26200_001, GSMUA_Achr6G08140_001, GSMUA_Achr1G12420_001, GSMUA_Achr1G17340_001,
GSMUA_Achr7G06660_001, GSMUA_Achr6G12290_001, GSMUA_Achr7G05450_001, GSMUA_Achr1G06200_001, GSMUA_Achr5G25070_001, GSMUA_Achr2G07810_001, GSMUA_Achr3G19070_001

Regulon: GSMUA_Achr4G13970_001 targets
